A KEGG organism pathway
Organism: Streptococcus lactarius (Prokaryotes > Bacteria > Bacilli > Streptococcus)
Derived from the reference map by orthology, which does not show that the pathway is active here.

[Reaction sequence 1 (genes listed for only part of it)]
(1) D-Ribulose 5-phosphate + Formaldehyde => D-arabino-Hex-3-ulose 6-phosphate. Reaction R05338. No gene is listed for this step.
(2) D-arabino-Hex-3-ulose 6-phosphate => D-Fructose 6-phosphate. Reaction R05339. No gene is listed for this step.
(3) D-Fructose 6-phosphate => D-Fructose 1,6-bisphosphate. ATP + D-Fructose 6-phosphate <=> ADP + D-Fructose 1,6-bisphosphate (R00756, EC 2.7.1.11). Catalysed by 6-phosphofructokinase 1: pfkA (J4854_04350).
(4) D-Fructose 1,6-bisphosphate <=> D-Glyceraldehyde 3-phosphate. D-Fructose 1,6-bisphosphate <=> Glycerone phosphate + D-Glyceraldehyde 3-phosphate (R01068, EC 4.1.2.13). Catalysed by fructose-bisphosphate aldolase, class II: J4854_02035.

[Further reactions]
* Glycine => L-Serine. 5,10-Methylenetetrahydrofolate + Glycine + H2O <=> Tetrahydrofolate + L-Serine (R00945, EC 2.1.2.1). Catalysed by glycine hydroxymethyltransferase: J4854_01885, J4854_05790.
* 2-Phospho-D-glycerate <=> Phosphoenolpyruvate. 2-Phospho-D-glycerate <=> Phosphoenolpyruvate + H2O (R00658, EC 4.2.1.11). Catalysed by enolase 1/2/3: eno (J4854_07335).
* Phosphoenolpyruvate => Oxaloacetate. Orthophosphate + Oxaloacetate <=> H2O + Phosphoenolpyruvate + CO2 (R00345, EC 4.1.1.31). Catalysed by phosphoenolpyruvate carboxylase: ppc (J4854_07455).
* Acetate <=> Acetyl phosphate. ATP + Acetate <=> ADP + Acetyl phosphate (R00315, EC 2.7.2.1). Catalysed by acetate kinase: J4854_01175.
* Acetyl phosphate <=> Acetyl-CoA. Acetyl-CoA + Orthophosphate <=> CoA + Acetyl phosphate (R00230, EC 2.3.1.8). Catalysed by phosphate acetyltransferase: pta (J4854_05610).
* O-Phospho-L-serine => L-Serine. O-Phospho-L-serine + H2O <=> L-Serine + Orthophosphate (R00582, EC 3.1.3.3). Catalysed by phosphoserine phosphatase: serB (J4854_07350).
* L-Serine => 5,10-Methylenetetrahydromethanopterin. L-Serine + 5,6,7,8-Tetrahydromethanopterin <=> 5,10-Methylenetetrahydromethanopterin + Glycine + H2O (R09099, EC 2.1.2.1). Catalysed by glycine hydroxymethyltransferase: J4854_01885, J4854_05790.
* 2-Phospho-D-glycerate <=> 3-Phospho-D-glycerate (R01518, EC 5.4.2.11). Catalysed by 2,3-bisphosphoglycerate-dependent phosphoglycerate mutase: J4854_03215.

Name of this pathway: Methane metabolism - Streptococcus lactarius
KEGG pathway slat00680
Class: Metabolism > Energy metabolism
